L-lysine degradation via saccharopine pathway in Lepeophtheirus salmonis

Class: Amino-acid degradation. Proteins placed by automatic annotation (unreviewed entries).

Other members. Genes: LSAA_8233 (A0A7R8CT77)
